# Phytohormone action > auxin > biosynthesis > indole-3-pyruvic acid (IPyA) pathway

Organism: Chenopodium quinoa
Source: MapMan bin assignment (PLAZA 5.0)

Phytohormone action > auxin > biosynthesis > indole-3-pyruvic acid (IPyA) pathway > tryptophan aminotransferase (2):
- AUR62008169
- AUR62028746

Phytohormone action > auxin > biosynthesis > indole-3-pyruvic acid (IPyA) pathway > flavin-dependent monooxygenase (YUCCA) (30):
- AUR62012242
- AUR62041319
- AUR62035364
- AUR62012241
- AUR62009350
- LOC110697822 (probable indole-3-pyruvate monooxygenase YUCCA10)
- LOC110692493 (probable indole-3-pyruvate monooxygenase YUCCA5)
- LOC110699457 (probable indole-3-pyruvate monooxygenase YUCCA10)
- LOC110686242 (probable indole-3-pyruvate monooxygenase YUCCA7)
- AUR62023030
- LOC110728056 (probable indole-3-pyruvate monooxygenase YUCCA5)
- AUR62029476
- LOC110685623 (probable indole-3-pyruvate monooxygenase YUCCA10)
- LOC110699682 (probable indole-3-pyruvate monooxygenase YUCCA10)
- AUR62010996
- LOC110689917 (probable indole-3-pyruvate monooxygenase YUCCA5)
- LOC110687026 (indole-3-pyruvate monooxygenase YUCCA6-like)
- LOC110699416 (probable indole-3-pyruvate monooxygenase YUCCA10)
- LOC110709967 (probable indole-3-pyruvate monooxygenase YUCCA10)
- LOC110727346 (probable indole-3-pyruvate monooxygenase YUCCA3)
- AUR62012227
- AUR62032364
- AUR62024856
- AUR62021506
- LOC110732167 (probable indole-3-pyruvate monooxygenase YUCCA3)
- LOC110694583 (probable indole-3-pyruvate monooxygenase YUCCA10)
- LOC110699456 (probable indole-3-pyruvate monooxygenase YUCCA10)
- LOC110738918 (probable indole-3-pyruvate monooxygenase YUCCA10)
- AUR62034131
- LOC110726192 (probable indole-3-pyruvate monooxygenase YUCCA10)

Identifier: 11.2.1.1
Parent bin: Phytohormone action > auxin > biosynthesis
Child terms with annotated genes: Phytohormone action > auxin > biosynthesis > indole-3-pyruvic acid (IPyA) pathway > tryptophan aminotransferase (2); Phytohormone action > auxin > biosynthesis > indole-3-pyruvic acid (IPyA) pathway > flavin-dependent monooxygenase (YUCCA) (30)
